3-deoxy-D-manno-octulosonate biosynthesis in Flagellimonas allohymeniacidonis

Class: Carbohydrate biosynthesis. Proteins placed by automatic annotation (unreviewed entries).

Sub-pathway: 3-deoxy-D-manno-octulosonate from D-ribulose 5-phosphate
Step 2 of 3: 3-deoxy-8-phosphooctulonate synthase (EC 2.5.1.55). Genes: EW142_07070 (A0A4Q8QL53)
  D-arabinose 5-phosphate + phosphoenolpyruvate + H2O = 3-deoxy-alpha-D-manno-2-octulosonate-8-phosphate + phosphate [RHEA:14053]
